A KEGG organism pathway
Organism: Mycoplasmopsis agalactiae PG2 (Prokaryotes > Bacteria > Mycoplasmatota > Mycoplasmopsis)
Projected from a reference pathway through KEGG orthologs, so not all of it need apply to this organism.

Interactions and regulation (reference wiring, genes placed by orthology):
  Orthophosphoric monoester is linked to the complex of MAG2700 [phnC] + phnB + phnD (relation type not given).
  Spermidine/Putrescine is linked to the complex of potA + potB + potC + MAG1280 [potD] (relation type not given).
  Maltose/Maltodextrin is linked to gtsA/MAG5050 [msmX] (relation type not given).
  Galactose oligosaccharide/Cyclomaltodextrin/Maltodextrin is linked to gtsA/MAG5050 [msmX] (relation type not given).
  Melibiose/Raffinose/Isomaltotriose is linked to gtsA/MAG5050 [msmX] (relation type not given).
  Mannitol/D-Sorbitol is linked to gtsA/MAG5050 [msmX] (relation type not given).
  Sucrose/Maltose/alpha,alpha-Trehalose is linked to gtsA/MAG5050 [msmX] (relation type not given).
  Oligopeptide is linked to the complex of oppF + oppD + oppC/MAG4710 [oppC] + oppB + oppA (relation type not given).
  Cellobiose is linked to gtsA/MAG5050 [msmX] (relation type not given).
  alpha-1,5-L-Arabinobiose/alpha-1,5-L-Arabinotriose/alpha-1,5-L-Arabinotetraose is linked to gtsA/MAG5050 [msmX] (relation type not given).
  Chitobiose is linked to gtsA/MAG5050 [msmX] (relation type not given).
  D-Glucose/D-Mannose is linked to gtsA/MAG5050 [msmX] (relation type not given).
  Adenosine/Inosine/Uridine is linked to the complex of MAG0120 [bmpA] + MAG0160 [nupC] + MAG0140 [nupA] + MAG0150 [nupB] (relation type not given).
  Biotin is linked to the complex of MAG5160 [ecfT] + MAG5180 [ecfA1] + MAG5170 [ecfA2] (relation type not given).

Genes:
  MAG1280: Conserved hypothetical protein [K11069]
  potC (MAG1270): Spermidine/putrescine ABC transporter permeaseprotein PotC [K11070]
  potB (MAG1260): Spermidine/putrescine ABC transporter permeaseprotein PotB [K11071]
  potA (MAG1250): Spermidine/putrescine ABC transporterATP binding protein PotA [K11072; EC 7.6.2.11]
  gtsA (MAG2310): Glycerol ABC transporter, ATP bindingcomponent [K10112; EC 7.5.2.-]
  MAG5050: ABC transporter ATP binding protein [K10112; EC 7.5.2.-]
  gtsA (MAG6560): Pseudogene of Glycerol transporter subunit A(N terminal part) [K10112; EC 7.5.2.-]
  MAG0120: P48, predicted lipoprotein [K07335]
  MAG0150: Sugar ABC transporter Permease [K23535]
  MAG0160: Sugar ABC transporter permease protein [K23536]
  MAG0140: ABC transporter, ATP binding protein, P59 [K23537]
  phnD (MAG2690): Alkylphosphonate ABC transporter,substrate binding protein, predicted lipoprotein [K02044]
  phnB (MAG2710): Alkylphosphonate ABC transporter, permeaseprotein [K02042]
  MAG2700: ABC transporter, ATP binding protein [K02041; EC 7.3.2.2]
  oppA (MAG0380): Oligopeptide ABC transporter, substrate bindingprotein (OppA), predicted lipoprotein [K15580]
  oppB (MAG0370): Oligopeptide ABC transporter, permeaseprotein(OppB) [K15581]
  oppB (MAG1010): Oligopeptide ABC transporter, permease protein(OppB) [K15581]
  oppB (MAG4700): Oligopeptide transport system permease protein(OppB) [K15581]
  oppC (MAG0360): Oligopeptide ABC transporter, permease protein(OppC) [K15582]
  oppC (MAG1020): Oligopeptide ABC transporter system, permeaseprotein (OppC) [K15582]
  MAG4710: Conserved hypothetical protein [K15582]
  oppD (MAG0350): Oligopeptide ABC transporter, ATP bindingprotein (OppD) [K15583]
  oppD (MAG1030): Oligopeptide ABC transporter, ATP bindingprotein (OppD) [K15583]
  oppF (MAG0340): Oligopeptide ABC transporter, ATP bindingprotein (OppF) [K10823]
  oppF (MAG1040): Oligopeptide ABC transporter, ATP bindingprotein (OppF) [K10823]
  MAG5160: ABC transporter permease protein [K16785]
  MAG5180: ABC transporter ATP binding protein [K16786; EC 7.-.-.-]
  MAG5170: ABC transporter ATP binding protein [K16787; EC 7.-.-.-]
  MAG3110: ABC transporter ATP binding protein [K18887]
  MAG6000: ABC transporter, ATP binding protein [K18887]
  MAG3100: ABC transporter ATP binding protein [K18888]
  MAG5990: ABC transporter, ATP binding protein [K18888]

The pathway described above: ABC transporters - Mycoplasmopsis agalactiae PG2
KEGG pathway maa02010
Class: Environmental Information Processing > Membrane transport

The ATP-binding cassette (ABC) transporters form one of the largest known protein families, and are widespread in bacteria, archaea, and eukaryotes. They couple ATP hydrolysis to active transport of a wide variety of substrates such as ions, sugars, lipids, sterols, peptides, proteins, and drugs. The structure of a prokaryotic ABC transporter usually consists of three components; typically two integral membrane proteins each having six transmembrane segments, two peripheral proteins that bind and hydrolyze ATP, and a periplasmic (or lipoprotein) substrate-binding protein. Many of the genes for the three components form operons as in fact observed in many bacterial and archaeal genomes. On the other hand, in a typical eukaryotic ABC transporter, the membrane spanning protein and the ATP-binding protein are fused, forming a multi-domain protein with the membrane-spanning domain (MSD) and the nucleotide-binding domain (NBD).
